C5-Branched dibasic acid metabolism - Dolichospermum compactum
KEGG pathway dcm00660
Organism: Dolichospermum compactum (Prokaryotes > Bacteria > Cyanobacteriota > Dolichospermum)
The steps and any description are KEGG's general ones. This genome's genes are matched to them by orthology.
Only part of this genome's gene assignments is listed here.
Class: Metabolism > Carbohydrate metabolism

Isoleucine biosynthesis, pyruvate => 2-oxobutanoate (module M00535, partly present):
(1) Pyruvate => (R)-2-Methylmalate. Reaction R07399.
(2) (R)-2-Methylmalate <=> 2-Methylmaleate. (R)-2-Methylmalate <=> 2-Methylmaleate + H2O (R03896, EC 4.2.1.35). Catalysed by 3-isopropylmalate/(R)-2-methylmalate dehydratase large subunit: NIES806_37880; 3-isopropylmalate/(R)-2-methylmalate dehydratase small subunit: NIES806_37870.
(3) 2-Methylmaleate <=> D-erythro-3-Methylmalate. 2-Methylmaleate + H2O <=> D-erythro-3-Methylmalate (R03898, EC 4.2.1.35). Catalysed by 3-isopropylmalate/(R)-2-methylmalate dehydratase large subunit: NIES806_37880; 3-isopropylmalate/(R)-2-methylmalate dehydratase small subunit: NIES806_37870.
(4) D-erythro-3-Methylmalate <=> 2-Oxobutanoate. 2-Oxobutanoate + CO2 + NADH + H+ <=> D-erythro-3-Methylmalate + NAD+ (R00994, EC 1.1.1.85). Catalysed by 3-isopropylmalate dehydrogenase: NIES806_36010.

Further reactions:
* Pyruvate => (S)-2-Acetolactate. (S)-2-Acetolactate + CO2 <=> 2 Pyruvate (R00226, EC 2.2.1.6). Catalysed by acetolactate synthase I/II/III large subunit: NIES806_00930, NIES806_16400; acetolactate synthase I/III small subunit: NIES806_29850.
* Itaconate <=> Itaconyl-CoA. ATP + Itaconate + CoA <=> ADP + Orthophosphate + Itaconyl-CoA (R02404, EC 6.2.1.5). Catalysed by succinyl-CoA synthetase alpha subunit: NIES806_34770; succinyl-CoA synthetase beta subunit: NIES806_34780.
